Organism: Arthrobacter oryzae. Proteins placed by automatic annotation (unreviewed entries).

Sub-pathway: isopentenyl diphosphate from 1-deoxy-D-xylulose 5-phosphate
Step 1 of 6: 1-deoxy-D-xylulose-5-phosphate reductoisomerase (EC 1.1.1.267). Genes: dxr (D7003_05750, A0A3N0C5Z0)
  2-C-methyl-D-erythritol 4-phosphate + NADP(+) = 1-deoxy-D-xylulose 5-phosphate + NADPH + H(+) [RHEA:13717]
Step 2 of 6: 2-C-methyl-D-erythritol 4-phosphate cytidylyltransferase (EC 2.7.7.60). Genes: ispD (D7003_18380, A0A3N0BMU4)
  2-C-methyl-D-erythritol 4-phosphate + CTP + H(+) = 4-CDP-2-C-methyl-D-erythritol + diphosphate [RHEA:13429]
Step 3 of 6: 4-(cytidine 5'-diphospho)-2-C-methyl-D-erythritol kinase (EC 2.7.1.148). Genes: ispE (D7003_09700, A0A3N0BZT0)
  4-CDP-2-C-methyl-D-erythritol + ATP = 4-CDP-2-C-methyl-D-erythritol 2-phosphate + ADP + H(+) [RHEA:18437]
Step 4 of 6: 2-C-methyl-D-erythritol 2,4-cyclodiphosphate synthase (EC 4.6.1.12). Genes: ispF (D7003_18385, A0A3N0BP52)
  4-CDP-2-C-methyl-D-erythritol 2-phosphate = 2-C-methyl-D-erythritol 2,4-cyclic diphosphate + CMP [RHEA:23864]
Step 5 of 6: (E)-4-hydroxy-3-methylbut-2-enyl-diphosphate synthase (flavodoxin) (EC 1.17.7.3). Genes: ispG (D7003_05725, A0A3N0C4Z7)
  (2E)-4-hydroxy-3-methylbut-2-enyl diphosphate + oxidized [flavodoxin] + H2O + 2 H(+) = 2-C-methyl-D-erythritol 2,4-cyclic diphosphate + reduced [flavodoxin] [RHEA:43604]
Step 6 of 6: 4-hydroxy-3-methylbut-2-enyl diphosphate reductase (EC 1.17.7.4). Genes: ispH (D7003_10350, A0A3N0BZI3)
  dimethylallyl diphosphate + 2 oxidized [2Fe-2S]-[ferredoxin] + H2O = (2E)-4-hydroxy-3-methylbut-2-enyl diphosphate + 2 reduced [2Fe-2S]-[ferredoxin] + 2 H(+) [RHEA:24825]
  isopentenyl diphosphate + 2 oxidized [2Fe-2S]-[ferredoxin] + H2O = (2E)-4-hydroxy-3-methylbut-2-enyl diphosphate + 2 reduced [2Fe-2S]-[ferredoxin] + 2 H(+) [RHEA:24488]

Pathway: isopentenyl diphosphate biosynthesis via DXP pathway (isoprenoid biosynthesis) in Arthrobacter oryzae.
